Organism: Bartonella quintana Toulouse, genome GCF_000046685.1 (Alphaproteobacteria); 1 of 24 orthologous groups of one pathway present.

- CobT2, Cobalamin biosynthesis cobaltochelatase CobT subunit (COG4547; EC 6.6.1.2): BQ_RS06380 (WP_011179906.1, 634 aa)
Not found in this genome: CysG (COG0007), CobF (COG2243), CobJ (COG1010), CobM (COG2875), CobK (COG2099), CobL (COG2241), CobL (COG2242), CobH (COG2082), CobB (COG1797), CobN (COG1429), BtuR (COG2109), PduO (COG2096), CobQ (COG1492), CbiB (COG1270), CobY (COG2266), CobU (COG2087), CobS (COG0368), CbiK (COG4822), SirB (COG2138), CbiG (COG2073), CbiD (COG1903), CobT (COG2038), CbiZ (COG1865)

Pathway or system: Cobalamine/B12 biosynthesis.
